Pathway: Ubiquinone and other terpenoid-quinone biosynthesis - Echinicola vietnamensis
KEGG pathway evi00130
Organism: Echinicola vietnamensis (Prokaryotes > Bacteria > Bacteroidota > Echinicola)
Derived from the reference map by orthology, which does not show that the pathway is active here.
Class: Metabolism > Metabolism of cofactors and vitamins

Ubiquinone (UQ), also called coenzyme Q, and plastoquinone (PQ) are electron carriers in oxidative phosphorylation and photosynthesis, respectively. The quinoid nucleus of ubiquinone is derived from the shikimate pathway; 4-hydroxybenzoate is directly formed from chorismate in bacteria, while it can be formed from either chorismate or tyrosine in yeast. The following biosynthesis of terpenoid moiety involves reactions of prenylation, decarboxylation, and three hydroxylations alternating with three methylations. The order of these reactions are somewhat different between bacteria and yeast. Phylloquinone (vitamin K1), menaquinone (vitamin K2), and tocopherol (vitamin E) are fat-soluble vitamins. Phylloquinone is a compound present in all photosynthetic plants serving as a cofactor for photosystem I-mediated electron transport. Menaquinone is an obligatory component of the electron-transfer pathway in bacteria.

## Menaquinone biosynthesis, chorismate (+ polyprenyl-PP) => menaquinol (module M00116, partly present)
1. Chorismate <=> Isochorismate (R01717, EC 5.4.4.2). Catalysed by isochorismate synthase: Echvi_2345.
2. Isochorismate => 2-Succinyl-5-enolpyruvyl-6-hydroxy-3-cyclohexene-1-carboxylate. Isochorismate + 2-Oxoglutarate <=> 2-Succinyl-5-enolpyruvyl-6-hydroxy-3-cyclohexene-1-carboxylate + CO2 (R08165, EC 2.2.1.9). Catalysed by 2-succinyl-5-enolpyruvyl-6-hydroxy-3-cyclohexene-1-carboxylate synthase: Echvi_2344, Echvi_4413.
3. 2-Succinyl-5-enolpyruvyl-6-hydroxy-3-cyclohexene-1-carboxylate => (1R,6R)-6-Hydroxy-2-succinylcyclohexa-2,4-diene-1-carboxylate. Reaction R08166. No gene is listed for this step.
4. (1R,6R)-6-Hydroxy-2-succinylcyclohexa-2,4-diene-1-carboxylate => 2-Succinylbenzoate. 2-Succinylbenzoate + H2O <=> (1R,6R)-6-Hydroxy-2-succinylcyclohexa-2,4-diene-1-carboxylate (R04031, EC 4.2.1.113). Catalysed by o-succinylbenzoate synthase: Echvi_3737.
5. 2-Succinylbenzoate => 2-Succinylbenzoyl-CoA. ATP + 2-Succinylbenzoate + CoA <=> AMP + Diphosphate + 2-Succinylbenzoyl-CoA (R04030, EC 6.2.1.26). Catalysed by o-succinylbenzoate---CoA ligase: Echvi_2340.
6. 2-Succinylbenzoyl-CoA <=> 1,4-Dihydroxy-2-naphthoyl-CoA. 2-Succinylbenzoyl-CoA <=> 1,4-Dihydroxy-2-naphthoyl-CoA + H2O (R07263, EC 4.1.3.36). Catalysed by naphthoate synthase: Echvi_2341.
7. 1,4-Dihydroxy-2-naphthoyl-CoA => 1,4-Dihydroxy-2-naphthoate. 1,4-Dihydroxy-2-naphthoyl-CoA + H2O <=> 1,4-Dihydroxy-2-naphthoate + CoA (R07262, EC 3.1.2.28). Catalysed by 1,4-dihydroxy-2-naphthoyl-CoA hydrolase: Echvi_2346.
8. 1,4-Dihydroxy-2-naphthoate + all-trans-Polyprenyl diphosphate => Demethylmenaquinol. all-trans-Polyprenyl diphosphate + 1,4-Dihydroxy-2-naphthoate <=> Demethylmenaquinol + Diphosphate + CO2 (R10757, EC 2.5.1.74). Catalysed by 1,4-dihydroxy-2-naphthoate polyprenyltransferase: Echvi_2465.
9. Demethylmenaquinol => Menaquinol. Demethylmenaquinol + S-Adenosyl-L-methionine <=> Menaquinol + S-Adenosyl-L-homocysteine (R09736, EC 2.1.1.163). Catalysed by demethylmenaquinone methyltransferase / 2-methoxy-6-polyprenyl-1,4-benzoquinol methylase: Echvi_1822.

## Further reactions
- 2-Methoxy-6-all-trans-polyprenyl-1,4-benzoquinol => 5-Methoxy-2-methyl-3-(all-trans-polyprenyl)benzene-1,4-diol. S-Adenosyl-L-methionine + 2-Methoxy-6-all-trans-polyprenyl-1,4-benzoquinol <=> S-Adenosyl-L-homocysteine + 5-Methoxy-2-methyl-3-(all-trans-polyprenyl)benzene-1,4-diol (R09737, EC 2.1.1.201). Catalysed by demethylmenaquinone methyltransferase / 2-methoxy-6-polyprenyl-1,4-benzoquinol methylase: Echvi_1822.
- Phylloquinone => Phylloquinol. Phylloquinone + NADH + H+ <=> Phylloquinol + NAD+ (R03816, EC 1.6.5.2). Catalysed by NAD(P)H dehydrogenase (quinone): Echvi_0741.
- Menaquinone => Menaquinol. Menaquinone + H+ + NADH <=> Menaquinol + NAD+ (R02964, EC 1.6.5.2). Catalysed by NAD(P)H dehydrogenase (quinone): Echvi_0741.
- 3-(4-Hydroxyphenyl)pyruvate => Homogentisate. 3-(4-Hydroxyphenyl)pyruvate + Oxygen <=> Homogentisate + CO2 (R02521, EC 1.13.11.27). Catalysed by 4-hydroxyphenylpyruvate dioxygenase: Echvi_2983.
- 2-Polyprenyl-6-methoxy-1,4-benzoquinone + S-Adenosyl-L-methionine <=> 2-Polyprenyl-3-methyl-6-methoxy-1,4-benzoquinone + S-Adenosyl-L-homocysteine (R08774). Catalysed by demethylmenaquinone methyltransferase / 2-methoxy-6-polyprenyl-1,4-benzoquinol methylase: Echvi_1822.
